Organism: Staphylococcus simiae CCM 7213 = CCUG 51256. Proteins placed by automatic annotation (unreviewed entries).

Sub-pathway: (S)-tetrahydrodipicolinate from L-aspartate
Step 1 of 4: aspartate kinase (EC 2.7.2.4). Genes: SS7213T_04821 (G5JHN2), SS7213T_09152 (G5JK19)
  L-aspartate + ATP = 4-phospho-L-aspartate + ADP [RHEA:23776]
Step 2 of 4: aspartate-semialdehyde dehydrogenase (EC 1.2.1.11). Genes: asd (SS7213T_04816, G5JHN1)
  L-aspartate 4-semialdehyde + phosphate + NADP(+) = 4-phospho-L-aspartate + NADPH + H(+) [RHEA:24284]
Step 3 of 4: 4-hydroxy-tetrahydrodipicolinate synthase (EC 4.3.3.7). Genes: dapA (SS7213T_04811, G5JHN0)
  L-aspartate 4-semialdehyde + pyruvate = (2S,4S)-4-hydroxy-2,3,4,5-tetrahydrodipicolinate + H2O + H(+) [RHEA:34171]
Step 4 of 4: 4-hydroxy-tetrahydrodipicolinate reductase (EC 1.17.1.8). Genes: dapB (SS7213T_04806, G5JHM9)
  (S)-2,3,4,5-tetrahydrodipicolinate + NADP(+) + H2O = (2S,4S)-4-hydroxy-2,3,4,5-tetrahydrodipicolinate + NADPH + H(+) [RHEA:35331]
  (S)-2,3,4,5-tetrahydrodipicolinate + NAD(+) + H2O = (2S,4S)-4-hydroxy-2,3,4,5-tetrahydrodipicolinate + NADH + H(+) [RHEA:35323]

Sub-pathway: LL-2,6-diaminopimelate from (S)-tetrahydrodipicolinate (acetylase route)
Step 1 of 3: tetrahydrodipicolinate N-acetyltransferase (EC 2.3.1.89). Genes: dapH (SS7213T_04801, G5JHM8)
  (S)-2,3,4,5-tetrahydrodipicolinate + acetyl-CoA + H2O = L-2-acetamido-6-oxoheptanedioate + CoA [RHEA:13085]

Pathway: L-lysine biosynthesis via DAP pathway (amino-acid biosynthesis) in Staphylococcus simiae CCM 7213 = CCUG 51256.
